Pentose phosphate pathway in Trichomalopsis sarcophagae

Class: Carbohydrate degradation. Proteins placed by automatic annotation (unreviewed entries).

Sub-pathway: D-ribose 5-phosphate from D-ribulose 5-phosphate (non-oxidative stage)
Step 1 of 1: ribose-5-phosphate isomerase (EC 5.3.1.6). Genes: TSAR_011204 (A0A232F9F4)
  aldehydo-D-ribose 5-phosphate = D-ribulose 5-phosphate [RHEA:14657]

Sub-pathway: D-ribulose 5-phosphate from D-glucose 6-phosphate (oxidative stage)
Step 1 of 3: glucose-6-phosphate dehydrogenase (NADP(+)) (EC 1.1.1.49); glucose-6-phosphate dehydrogenase [NAD(P)(+)] (EC 1.1.1.363). Genes: TSAR_004697 (A0A232EP76), TSAR_000898 (A0A232F7X7), TSAR_002095 (A0A232FKU4)
  D-glucose 6-phosphate + NADP(+) = 6-phospho-D-glucono-1,5-lactone + NADPH + H(+) [RHEA:15841]
Step 2 of 3: 6-phosphogluconolactonase (EC 3.1.1.31). Genes: TSAR_000142 (A0A232FBU0)
  6-phospho-D-glucono-1,5-lactone + H2O = 6-phospho-D-gluconate + H(+) [RHEA:12556]
Step 3 of 3: phosphogluconate dehydrogenase (NADP(+)-dependent, decarboxylating) (EC 1.1.1.44). Genes: TSAR_005593 (A0A232FD60)
  6-phospho-D-gluconate + NADP(+) = D-ribulose 5-phosphate + CO2 + NADPH [RHEA:10116]
